Organism: Acidovorax kalamii. Proteins placed by automatic annotation (unreviewed entries).

Sub-pathway: isopentenyl diphosphate from 1-deoxy-D-xylulose 5-phosphate
Step 1 of 6: 1-deoxy-D-xylulose-5-phosphate reductoisomerase (EC 1.1.1.267). Genes: dxr (CBY09_07295, A0A235ESF6)
  2-C-methyl-D-erythritol 4-phosphate + NADP(+) = 1-deoxy-D-xylulose 5-phosphate + NADPH + H(+) [RHEA:13717]
Step 2 of 6: 2-C-methyl-D-erythritol 4-phosphate cytidylyltransferase (EC 2.7.7.60). Genes: ispD (CBY09_06840, A0A235ER47)
  2-C-methyl-D-erythritol 4-phosphate + CTP + H(+) = 4-CDP-2-C-methyl-D-erythritol + diphosphate [RHEA:13429]
Step 3 of 6: 4-(cytidine 5'-diphospho)-2-C-methyl-D-erythritol kinase (EC 2.7.1.148). Genes: ispE (CBY09_04135, A0A235EPQ6)
  4-CDP-2-C-methyl-D-erythritol + ATP = 4-CDP-2-C-methyl-D-erythritol 2-phosphate + ADP + H(+) [RHEA:18437]
Step 4 of 6: 2-C-methyl-D-erythritol 2,4-cyclodiphosphate synthase (EC 4.6.1.12). Genes: ispF (CBY09_06845, A0A235ER59)
  4-CDP-2-C-methyl-D-erythritol 2-phosphate = 2-C-methyl-D-erythritol 2,4-cyclic diphosphate + CMP [RHEA:23864]
Step 5 of 6: (E)-4-hydroxy-3-methylbut-2-enyl-diphosphate synthase (flavodoxin) (EC 1.17.7.3). Genes: ispG (CBY09_22440, A0A235EGB6)
  (2E)-4-hydroxy-3-methylbut-2-enyl diphosphate + oxidized [flavodoxin] + H2O + 2 H(+) = 2-C-methyl-D-erythritol 2,4-cyclic diphosphate + reduced [flavodoxin] [RHEA:43604]
Step 6 of 6: 4-hydroxy-3-methylbut-2-enyl diphosphate reductase (EC 1.17.7.4). Genes: ispH (CBY09_19600, A0A235EH00)
  isopentenyl diphosphate + 2 oxidized [2Fe-2S]-[ferredoxin] + H2O = (2E)-4-hydroxy-3-methylbut-2-enyl diphosphate + 2 reduced [2Fe-2S]-[ferredoxin] + 2 H(+) [RHEA:24488]
  dimethylallyl diphosphate + 2 oxidized [2Fe-2S]-[ferredoxin] + H2O = (2E)-4-hydroxy-3-methylbut-2-enyl diphosphate + 2 reduced [2Fe-2S]-[ferredoxin] + 2 H(+) [RHEA:24825]

Pathway: isopentenyl diphosphate biosynthesis via DXP pathway (isoprenoid biosynthesis) in Acidovorax kalamii.
